Tetrahydrofolylpolyglutamate biosynthesis in Arabidopsis lyrata subsp. lyrata

Class: Cofactor biosynthesis. Proteins placed by automatic annotation (unreviewed entries).

Member: tetrahydrofolate synthase (EC 6.3.2.17). Genes: ARALYDRAFT_485991 (D7LV67), ARALYDRAFT_487401 (D7LZ28)
  (6S)-5,6,7,8-tetrahydrofolyl-(gamma-L-Glu)(n) + L-glutamate + ATP = (6S)-5,6,7,8-tetrahydrofolyl-(gamma-L-Glu)(n+1) + ADP + phosphate + H(+) [RHEA:10580]
Other members. Genes: ARALYDRAFT_341262 (D7LAM4)
